MapMan bin: Photosynthesis > photophosphorylation > photosystem II > assembly > protein-folding catalyst (FKBP20-2)
Species: Lolium perenne
Database: MapMan bin assignment (PLAZA 5.0)
Identifier: 1.1.1.3.26
Parent bin: Photosynthesis > photophosphorylation > photosystem II > assembly

Genes assigned to this bin (1):
- V3.Lp_chr2_0G8460
